Biotin biosynthesis in Caldanaerobacter subterraneus sub tengcongensis MB4

Genome GCF_000007085.1 (Clostridia); 4 of 8 orthologous groups present.

- UbiE, Ubiquinone/menaquinone biosynthesis C-methylase UbiE/MenG (COG2226): TTE_RS02825 (WP_011025009.1, 202 aa), TTE_RS09090 (WP_031313852.1, 209 aa), TTE_RS11475 (WP_102008949.1, 217 aa), TTE_RS12925 (WP_009610294.1, 211 aa)
- BioF, 7-keto-8-aminopelargonate synthetase (COG0156; EC 2.3.1.47): TTE_RS11515 (WP_011026436.1, 410 aa)
  6-carboxyhexanoyl-[ACP] + L-alanine + H(+) = (8S)-8-amino-7-oxononanoate + holo-[ACP] + CO2
- BioB, Biotin synthase (COG0502; EC 2.8.1.6): TTE_RS05145 (WP_011025431.1, 351 aa), TTE_RS09045 (WP_011026045.1, 353 aa)
  (4R,5S)-dethiobiotin + (sulfur carrier)-SH + 2 reduced [2Fe-2S]-[ferredoxin] + 2 S-adenosyl-L-methionine = (sulfur carrier)-H + biotin + 2 5'-deoxyadenosine + 2 L-methionine + 2 oxidized [2Fe-2S]-[ferredoxin]
- BirA2, Biotin-protein ligase (COG0340; EC 6.3.4.15): TTE_RS09420 (WP_011026100.1, 326 aa)
  biotin + L-lysyl-[protein] + ATP = N(6)-biotinyl-L-lysyl-[protein] + AMP + diphosphate + H(+)
Not found in this genome: CypX (COG2124), BioW (COG1424), BioA (COG0161), BioD (COG0132)
